EMBL GEMs Legionella londiniensis ATCC 49505: Murein Recycling
Organism: Legionella londiniensis ATCC 49505
23 reactions and 16 genes.
The model file names no subsystems; reactions are grouped by the subsystem or pathway that their identifiers have in BiGG, VMH, KEGG or MetaCyc, so a group may be only a fragment of its pathway.

- H2O + Two disacharide linked murein units, pentapeptide crosslinked tetrapeptide (A2pm->D-ala) (middle of chain) -> Two linked disacharide pentapeptide and tetrapeptide murein units (uncrosslinked, middle of chain) in the periplasm. Murein D,D-endopeptidase (murein5px4p) (periplasm), encoded by WP_058528438.1.
- H2O + Three disacharide linked murein units (tetrapeptide crosslinked tetrapeptide (A2pm->D-ala) & tetrapeptide corsslinked tetrapeptide (A2pm->D-ala)) (middle of chain) -> Three disacharide linked murein units (tetrapeptide crosslinked tetrapeptide (A2pm->D-ala), one uncrosslinked tetrapaptide) (middle of chain) in the periplasm. Murein D,D-endopeptidase (murein4px4px4p) (periplasm), encoded by WP_058528438.1.
- Three disacharide linked murein units (tetrapeptide crosslinked tetrapeptide (A2pm->D-ala), one uncrosslinked tetrapaptide) (middle of chain) -> N-Acetyl-D-glucosamine(anhydrous)N-Acetylmuramyl-tetrapeptide + Two disacharide linked murein units, tetrapeptide corsslinked tetrapeptide (A2pm->D-ala) (middle of chain) in the periplasm. Murein lytic transglycosylase (murein4px4p4p) (periplasm), encoded by WP_058529084.1 or WP_058529119.1 or WP_058529346.1 or WP_058529634.1.
- N-Acetyl-D-glucosamine(anhydrous)N-Acetylmuramyl-tetrapeptide + H2O -> L-alanine-D-glutamate-meso-2,6-diaminoheptanedioate-D-alanine + N-Acetyl-D-glucosamine(anhydrous)N-Acetylmuramic acid in the periplasm. N-Acetyl-D-glucosamine(anhydrous)N-Acetylmuramyl-tetrapeptide amidase (periplasm), encoded by WP_058529830.1.
- ATP [cytosol] + H2O [cytosol] + L-alanine-D-glutamate-meso-2,6-diaminoheptanedioate-D-alanine [periplasm] -> L-alanine-D-glutamate-meso-2,6-diaminoheptanedioate-D-alanine [cytosol] + ADP [cytosol] + H+ [cytosol] + Phosphate [cytosol]. Tetrapeptide (LalaDgluMdapDala) transport via ABC system (periplasm), no gene assigned.
- L-alanine-D-glutamate-meso-2,6-diaminoheptanedioate-D-alanine + ATP + UDP-N-acetylmuramate -> ADP + H+ + Phosphate + UDP-N-acetylmuramoyl-L-alanyl-D-gamma-glutamyl-meso-2,6-diaminopimelate-D-alanine in the cytosol. UDP-N-acetylmuramate:L-alanyl-gamma-D-glutamyl-meso-diaminopimelate-D-alanine ligase, encoded by WP_058528878.1.
- H2O + UDP-N-acetylmuramoyl-L-alanyl-D-gamma-glutamyl-meso-2,6-diaminopimelate-D-alanine -> D-Alanine + UDP-N-acetylmuramoyl-L-alanyl-D-gamma-glutamyl-meso-2,6-diaminopimelate in the cytosol. UDP-N-acetylmuramoyl-L-alanyl-D-gamma-glutamyl-meso-2,6-diaminopimelate-D-alanine L,D-carboxypeptidase, no gene assigned.
- N-Acetyl-D-glucosamine(anhydrous)N-Acetylmuramic acid [periplasm] + H+ [periplasm] -> N-Acetyl-D-glucosamine(anhydrous)N-Acetylmuramic acid [cytosol] + H+ [cytosol]. GlcNAc-anhMurNAc transport in via proton symport (periplasm), encoded by WP_083503249.1.
- N-Acetyl-D-glucosamine(anhydrous)N-Acetylmuramic acid + H2O -> N-Acetyl-D-glucosamine + 1,6-anhydrous-N-Acetylmuramate in the cytosol. N-Acetyl-D-glucosamine(anhydrous)N-Acetylmuramyl beta -1,4-N-acetylglucosaminidase, no gene assigned.
- N-Acetyl-D-glucosamine + ATP -> N-Acetyl-D-glucosamine 6-phosphate + ADP + H+ in the cytosol. N-acetylglucosamine kinase (EC 2.7.1.59), no gene assigned.
- 1,6-anhydrous-N-Acetylmuramate + ATP + H2O -> N-acetylmuramate 6-phosphate + ADP + H+ in the cytosol. 1,6-anhydrous-N-Acetylmuramate kinase, encoded by WP_058529624.1.
- N-Acetyl-D-glucosamine(anhydrous)N-Acetylmuramyl-tetrapeptide [periplasm] + H+ [periplasm] -> N-Acetyl-D-glucosamine(anhydrous)N-Acetylmuramyl-tetrapeptide [cytosol] + H+ [cytosol]. GlcNAc-anhMurNAc tetrapeptide transport in via proton symport (periplasm), encoded by WP_083503249.1.
- N-Acetyl-D-glucosamine(anhydrous)N-Acetylmuramyl-tetrapeptide + H2O -> L-alanine-D-glutamate-meso-2,6-diaminoheptanedioate-D-alanine + N-Acetyl-D-glucosamine(anhydrous)N-Acetylmuramic acid in the cytosol. N-Acetyl-D-glucosamine(anhydrous)N-Acetylmuramyl-tetrapeptide amidase, no gene assigned.
- H2O + Two disacharide linked murein units, tetrapeptide corsslinked tetrapeptide (A2pm->D-ala) (middle of chain) -> Two linked disacharide tetrapeptide murein units (uncrosslinked, middle of chain) in the periplasm. Murein D,D-endopeptidase (murein4px4p) (periplasm), encoded by WP_058528438.1.
- Two linked disacharide tetrapeptide murein units (uncrosslinked, middle of chain) -> 2 N-Acetyl-D-glucosamine(anhydrous)N-Acetylmuramyl-tetrapeptide in the periplasm. Murein lytic transglycosylase (murein4p4p) (periplasm), encoded by WP_058529084.1 or WP_058529119.1 or WP_058529346.1 or WP_058529634.1.
- H2O + Two disacharide linked murein units, pentapeptide corsslinked tripeptide (A2pm->A2pm) (middle of chain) -> Two linked disacharide pentapeptide and tripeptide murein units (uncrosslinked, middle of chain) in the periplasm. Murein L,D-endopeptidase (murein5px3p) (periplasm), encoded by WP_058528169.1 or WP_058528560.1 or WP_058529094.1 or WP_058530066.1 or WP_058530067.1 or WP_065238274.1 or WP_065238290.1.
- Two linked disacharide tetrapeptide and tripeptide murein units (uncrosslinked, middle of chain) -> N-Acetyl-D-glucosamine(anhydrous)N-Acetylmuramyl-tripeptide + N-Acetyl-D-glucosamine(anhydrous)N-Acetylmuramyl-tetrapeptide in the periplasm. Murein lytic transglycosylase (murein4p3p) (periplasm), encoded by WP_058529084.1 or WP_058529119.1 or WP_058529346.1 or WP_058529634.1.
- N-Acetyl-D-glucosamine(anhydrous)N-Acetylmuramyl-tripeptide + H2O -> L-alanine-D-glutamate-meso-2,6-diaminoheptanedioate + N-Acetyl-D-glucosamine(anhydrous)N-Acetylmuramic acid in the periplasm. N-Acetyl-D-glucosamine(anhydrous)N-Acetylmuramyl-tripeptide amidase (periplasm), encoded by WP_058529830.1.
- ATP [cytosol] + H2O [cytosol] + L-alanine-D-glutamate-meso-2,6-diaminoheptanedioate [periplasm] -> L-alanine-D-glutamate-meso-2,6-diaminoheptanedioate [cytosol] + ADP [cytosol] + H+ [cytosol] + Phosphate [cytosol]. Tripeptide (LalaDgluMdap) transport via ABC system (periplasm), no gene assigned.
- L-alanine-D-glutamate-meso-2,6-diaminoheptanedioate + ATP + UDP-N-acetylmuramate -> ADP + H+ + Phosphate + UDP-N-acetylmuramoyl-L-alanyl-D-gamma-glutamyl-meso-2,6-diaminopimelate in the cytosol. UDP-N-acetylmuramate:L-alanyl-gamma-D-glutamyl-meso-diaminopimelate ligase, encoded by WP_058528878.1.
- N-Acetyl-D-glucosamine(anhydrous)N-Acetylmuramyl-tripeptide [periplasm] + H+ [periplasm] -> N-Acetyl-D-glucosamine(anhydrous)N-Acetylmuramyl-tripeptide [cytosol] + H+ [cytosol]. GlcNAc-anhMurNAc tripeptide transport in via proton symport (periplasm), encoded by WP_083503249.1.
- N-Acetyl-D-glucosamine(anhydrous)N-Acetylmuramyl-tripeptide + H2O -> L-alanine-D-glutamate-meso-2,6-diaminoheptanedioate + N-Acetyl-D-glucosamine(anhydrous)N-Acetylmuramic acid in the cytosol. N-Acetyl-D-glucosamine(anhydrous)N-Acetylmuramyl-tripeptide amidase, no gene assigned.
- Two linked disacharide tripeptide murein units (uncrosslinked, middle of chain) -> 2 N-Acetyl-D-glucosamine(anhydrous)N-Acetylmuramyl-tripeptide in the periplasm. Murein lytic transglycosylase (murein3p3p) (periplasm), encoded by WP_058529084.1 or WP_058529119.1 or WP_058529346.1 or WP_058529634.1.

Genes: WP_058529830.1, WP_083503249.1, WP_058529624.1, WP_058528438.1, WP_058528169.1, WP_058528560.1, WP_058529094.1, WP_058530066.1, WP_058530067.1, WP_065238274.1, WP_065238290.1, WP_058529084.1, WP_058529119.1, WP_058529346.1, WP_058529634.1, WP_058528878.1